# Amino acid metabolism > biosynthesis > aspartate family > asparagine > L-asparaginase

Organism: Quercus lobata
Source: MapMan bin assignment (PLAZA 5.0)

Genes assigned to this bin (3):
- ASPGB1 (N-terminal nucleophile aminohydrolases (Ntn hydrolases) superfamily protein)
- LOC115964627 (isoaspartyl peptidase/L-asparaginase-like)
- LOC115965773 (isoaspartyl peptidase/L-asparaginase-like)

Identifier: 4.1.2.1.2
Parent bin: Amino acid metabolism > biosynthesis > aspartate family > asparagine
